Organism: Citrus clementina
Source: MapMan bin assignment (PLAZA 5.0)

Genes assigned to this bin (1):
- LOC18035034 (uncharacterized LOC18035034)

MapMan bin: Cell cycle organisation > mitosis and meiosis > meiotic recombination > meiotic crossover > RTR Holliday junction dissolution complex > non-catalytic accessory component RMI2
Identifier: 13.3.5.5.3.4
Parent bin: Cell cycle organisation > mitosis and meiosis > meiotic recombination > meiotic crossover > RTR Holliday junction dissolution complex
